Pentose and glucuronate interconversions - Pseudomonas veronii
KEGG pathway pvr00040
Organism: Pseudomonas veronii (Prokaryotes > Bacteria > other Gammaproteobacteria > Pseudomonas)
Genes are placed on KEGG's reference pathway by orthology. The organism may not use every step.
Class: Metabolism > Carbohydrate metabolism

## Reactions
  UDP-glucose <=> UDP-glucuronate. UDP-glucose + H2O + 2 NAD+ <=> UDP-glucuronate + 2 NADH + 2 H+ (R00286, EC 1.1.1.22). Catalysed by UDPglucose 6-dehydrogenase: PverR02_15985, PverR02_12925.
  D-Xylulose <=> D-Xylulose 5-phosphate. ATP + D-Xylulose <=> ADP + D-Xylulose 5-phosphate (R01639, EC 2.7.1.17). Catalysed by xylulokinase: PverR02_13805, PverR02_15075.
  D-Glucose 1-phosphate => UDP-glucose. UTP + D-Glucose 1-phosphate <=> Diphosphate + UDP-glucose (R00289, EC 2.7.7.9). Catalysed by UTP--glucose-1-phosphate uridylyltransferase: PverR02_16260.
  D-Xylose => D-Xylonolactone. D-Xylose + NAD+ <=> D-Xylonolactone + NADH + H+ (R01429, EC 1.1.1.175). Catalysed by D-xylose 1-dehydrogenase: PverR02_18980.
  2,5-Dioxopentanoate => 2-Oxoglutarate. 2,5-Dioxopentanoate + NADP+ + H2O <=> 2-Oxoglutarate + NADPH + H+ (R00264, EC 1.2.1.26). Catalysed by 2,5-dioxopentanoate dehydrogenase: PverR02_12690.
  2,5-Dioxopentanoate => 2-Oxoglutarate. 2,5-Dioxopentanoate + NAD+ + H2O <=> 2-Oxoglutarate + NADH + H+ (R11768, EC 1.2.1.-). Catalysed by alpha-ketoglutaric semialdehyde dehydrogenase: PverR02_04580.
  D-Xylose <=> D-Xylulose (R01432, EC 5.3.1.5). Catalysed by xylose isomerase: PverR02_12395.
  D-Ribulose 5-phosphate <=> D-Xylulose 5-phosphate (R01529, EC 5.1.3.1). Catalysed by ribulose-phosphate 3-epimerase: PverR02_28570.
